Lipid metabolism > lipid degradation > fatty acid degradation
Coffea canephora, MapMan bin assignment (PLAZA 5.0)

Identifier: 5.7.3
Parent bin: Lipid metabolism > lipid degradation
Child terms with annotated genes: Lipid metabolism > lipid degradation > fatty acid degradation > peroxisomal long-chain acyl-CoA synthetase (LACS6/7) (2); Lipid metabolism > lipid degradation > fatty acid degradation > core beta-oxidation (7); Lipid metabolism > lipid degradation > fatty acid degradation > alternative beta-oxidation (2); Lipid metabolism > lipid degradation > fatty acid degradation > alpha-oxidation (2); Lipid metabolism > lipid degradation > fatty acid degradation > auxiliary degradation activities (6); Lipid metabolism > lipid degradation > fatty acid degradation > glyoxylate cycle (7)

Lipid metabolism > lipid degradation > fatty acid degradation > peroxisomal long-chain acyl-CoA synthetase (LACS6/7) (2):
- Cc02_g33380
- Cc03_g03510

Lipid metabolism > lipid degradation > fatty acid degradation > core beta-oxidation (7):
- Cc07_g15410
- Cc03_g07290
- Cc05_g07930
- Cc06_g01200
- Cc01_g17280
- Cc06_g09910
- Cc03_g01660

Lipid metabolism > lipid degradation > fatty acid degradation > alternative beta-oxidation (2):
Cc03_g01500, Cc10_g00990

Lipid metabolism > lipid degradation > fatty acid degradation > alpha-oxidation (2):
Cc04_g06610, Cc07_g02500

Lipid metabolism > lipid degradation > fatty acid degradation > auxiliary degradation activities (6):
- Cc02_g08140
- Cc02_g08150
- Cc03_g05150
- Cc05_g16430
- Cc11_g09950
- Cc11_g17400

Lipid metabolism > lipid degradation > fatty acid degradation > glyoxylate cycle (7):
- Cc02_g20400
- Cc03_g01060
- Cc04_g10080
- Cc05_g04630
- Cc05_g04940
- Cc05_g09160
- Cc05_g13840
